A KEGG organism pathway
Organism: Hyaena hyaena (striped hyena) (Eukaryotes > Animals > Mammals > Carnivora)
Derived from the reference map by orthology, which does not show that the pathway is active here.

Interactions and regulation (reference wiring, genes placed by orthology):
- IL1B activates IL1R1/IL1RAP.
- IL1R1/IL1RAP indirectly activates MAPK14 group (MAPK14, MAPK13, MAPK12, MAPK11) and MTOR.
- MTOR indirectly induces expression of IRF4/120235448 [IRF4], RORC and RORA.
- MAPK14 group indirectly induces expression of IRF4/120235448 [IRF4], RORC and RORA.
- TGFB1 activates TGFBR1/TGFBR2.
- TGFBR1/TGFBR2 activates SMAD2/SMAD3/SMAD4.
- SMAD2/SMAD3/SMAD4 induces expression of RORC, RORA and IL23R/IL12RB1.
- IL21 activates the complex of JAK1/JAK3 + IL21R/IL2RG.
- IL6 activates the complex of JAK1/JAK2 + IL6R/IL6ST.
- IL23A activates the complex of JAK2 + TYK2 + IL23R/IL12RB1.
- IL21R/IL2RG activates STAT3.
- STAT3 induces expression of RORC, RORA, HIF1A, IL23R/IL12RB1, IL17A, IL17F, IL21 and IL22.
- IL6R/IL6ST activates STAT3.
- IL23R/IL12RB1 activates STAT3.
- CD4 binds LCK.
- LCK activates 120232052 [ZAP70].
- 120232052 [ZAP70] activates LAT.
- LAT activates PLCG1.
- LAT indirectly activates MAPK1/MAPK3, MAPK14 group and MAPK8/MAPK10/MAPK9.
- PLCG1 activates D-myo-Inositol 1,4,5-trisphosphate and Diacylglycerol.
- Diacylglycerol activates PRKCQ.
- MAPK14 group activates JUN by phosphorylation.
- MAPK1/MAPK3 activates FOS by phosphorylation.
- MAPK8/MAPK10/MAPK9 activates JUN by phosphorylation.
- Calcium cation activates PPP3CA group (PPP3CA, PPP3CB, PPP3CC, PPP3R2, PPP3R1).
- PPP3CA group activates NFATC2/NFATC1/NFATC3 by dephosphorylation.
- NFATC2/NFATC1/NFATC3 induces expression of IL17A, IL17F, IL21 and IL22.
- The complex of HSP90AB1/HSP90AA1 + AHR indirectly activates IL17A, IL17F, IL21 and IL22.
- The complex of RORC + RORA induces expression of IL17A, IL17F, IL21 and IL22.
- The complex of CD3E + CD3G + CD3D + CD247 binds 120232052 [ZAP70].
- CHUK/IKBKB/IKBKG phosphorylates NFKBIB/NFKBIA/NFKBIE.
- IL4 activates the complex of JAK1/JAK3 + IL4R/IL2RG.
- IL4R/IL2RG activates STAT6.
- STAT6 induces expression of GATA3.
- GATA3 represses expression of RORC.
- IL27/EBI3 activates the complex of IL27RA + JAK1/JAK2 + TYK2.
- IFNG activates the complex of JAK1/JAK2 + IFNGR1/IFNGR2.
- IL27RA activates STAT1.
- STAT1 induces expression of TBX21.
- IFNGR1/IFNGR2 activates STAT1.
- TBX21 inhibits RUNX1.
- RUNX1 induces expression of RORC.
- SMAD2/SMAD3/SMAD4 induces expression of FOXP3.
- IL2 activates the complex of JAK1/JAK3 + IL2RA/IL2RB/IL2RG.
- Retinoate indirectly activates the complex of RARA + RXRA/RXRB/RXRG.
- The complex of RARA + RXRA/RXRB/RXRG induces expression of FOXP3.
- IL2RA/IL2RB/IL2RG activates STAT5B/120248432 [STAT5A].
- STAT5B/120248432 [STAT5A] induces expression of FOXP3.
- FOXP3 binds RUNX1.
- FOXP3 inhibits RORC.
- RORC induces expression of IL17A, IL17F, IL21 and IL22.

Genes:
- PLCG1 (120228585): 1-phosphatidylinositol 4,5-bisphosphate phosphodiesterase gamma-1 isoform X1 [K01116; EC 3.1.4.11]
- NFKB1 (120222817): nuclear factor NF-kappa-B p105 subunit isoform X1 [K02580]
- NFKBIB (120244615): NF-kappa-B inhibitor beta [K02581]
- HSP90AB1 (120231200): heat shock protein HSP 90-beta [K04079]
- HSP90AA1 (120244587): heat shock protein HSP 90-alpha [K04079]
- PPP3CA (120225617): serine/threonine-protein phosphatase 2B catalytic subunit alpha isoform [K04348; EC 3.1.3.16]
- PPP3CB (120233735): serine/threonine-protein phosphatase 2B catalytic subunit beta isoform isoform X1 [K04348; EC 3.1.3.16]
- PPP3CC (120239494): serine/threonine-protein phosphatase 2B catalytic subunit gamma isoform isoform X1 [K04348; EC 3.1.3.16]
- MAPK1 (120238830): mitogen-activated protein kinase 1 isoform X1 [K04371; EC 2.7.11.24]
- MAPK3 (120242212): mitogen-activated protein kinase 3 isoform X1 [K04371; EC 2.7.11.24]
- FOS (120231952): proto-oncogene c-Fos [K04379]
- IL1R1 (120245902): interleukin-1 receptor type 1 isoform X1 [K04386]
- TGFBR2 (120224680): TGF-beta receptor type-2 [K04388; EC 2.7.11.30]
- MAPK8 (120232781): mitogen-activated protein kinase 8 isoform X1 [K04440; EC 2.7.11.24]
- MAPK10 (120244180): mitogen-activated protein kinase 10 isoform X1 [K04440; EC 2.7.11.24]
- MAPK9 (120245677): mitogen-activated protein kinase 9 isoform X1 [K04440; EC 2.7.11.24]
- MAPK14 (120233796): mitogen-activated protein kinase 14 isoform X1 [K04441; EC 2.7.11.24]
- MAPK13 (120233829): mitogen-activated protein kinase 13 [K04441; EC 2.7.11.24]
- MAPK12 (120234701): mitogen-activated protein kinase 12 [K04441; EC 2.7.11.24]
- MAPK11 (120235253): mitogen-activated protein kinase 11 [K04441; EC 2.7.11.24]
- NFATC1 (120240942): nuclear factor of activated T-cells, cytoplasmic 1 isoform X1 [K04446]
- JAK2 (120230974): tyrosine-protein kinase JAK2 isoform X1 [K04447; EC 2.7.10.2]
- JUN (120236252): transcription factor AP-1 [K04448]
- CHUK (120243217): inhibitor of nuclear factor kappa-B kinase subunit alpha isoform X1 [K04467; EC 2.7.11.10]
- SMAD2 (120229672): mothers against decapentaplegic homolog 2 isoform X1 [K04500]
- SMAD4 (120229684): mothers against decapentaplegic homolog 4 [K04501]
- IL1B (120231517): interleukin-1 beta [K04519]
- TGFBR1 (120233513): TGF-beta receptor type-1 isoform X1 [K04674; EC 2.7.11.30]
- IFNG (120240808): interferon gamma [K04687]
- STAT3 (120248434): signal transducer and activator of transcription 3 isoform X1 [K04692]
- IL1RAP (120233109): interleukin 1 receptor accessory protein [K04723]
- NFKBIA (120248609): NF-kappa-B inhibitor alpha [K04734]
- RELA (120240185): transcription factor p65 [K04735]
- IL6R (120221504): interleukin-6 receptor subunit alpha [K05055]
- IL6ST (120239954): interleukin-6 receptor subunit beta isoform X1 [K05060]
- IL12RB1 (120239142): interleukin-12 receptor subunit beta-1 isoform X1 [K05063]
- IL23R (120232597): interleukin-23 receptor [K05065]
- IL2RA (120237209): interleukin-2 receptor subunit alpha [K05068]
- IL2RB (120241202): interleukin-2 receptor subunit beta isoform X1 [K05069]
- IL2RG (120246070): cytokine receptor common subunit gamma isoform X1 [K05070]
- IL4R (120249049): interleukin-4 receptor subunit alpha isoform X1 [K05071]
- IL21R (120249043): interleukin-21 receptor [K05075]
- IFNGR1 (120239366): interferon gamma receptor 1 [K05132]
- IFNGR2 (120229426): interferon gamma receptor 2 [K05133]
- IL6 (120236228): interleukin-6 isoform X1 [K05405]
- IL23A (120219938): interleukin-23 subunit alpha isoform X1 [K05426]
- IL2 (120238026): interleukin-2 [K05429]
- IL4 (120223325): interleukin-4 [K05430]
- IL21 (120238023): interleukin-21 [K05434]
- IL22 (120240779): interleukin-22 [K05445]
- IL17A (120220388): interleukin-17A [K05489]
- IL17F (120220393): interleukin-17F [K05494]
- LCK (120232408): tyrosine-protein kinase Lck [K05856; EC 2.7.10.2]
- NFKBIE (120231261): NF-kappa-B inhibitor epsilon [K05872]
- PPP3R2 (120220964): calcineurin subunit B type 2 [K06268]
- PPP3R1 (120236651): calcineurin subunit B type 1 [K06268]
- CD3D (120229959): T-cell surface glycoprotein CD3 delta chain [K06450]
- CD3E (120229941): T-cell surface glycoprotein CD3 epsilon chain [K06451]
- CD3G (120229957): T-cell surface glycoprotein CD3 gamma chain [K06452]
- CD247 (120238260): T-cell surface glycoprotein CD3 zeta chain isoform X1 [K06453]
- CD4 (120220463): T-cell surface glycoprotein CD4 [K06454]
- 120238142: HLA class II histocompatibility antigen, DO beta chain isoform X1 [K06752]
- 120238167: DLA class II histocompatibility antigen, DR-1 beta chain-like [K06752]
- 120238168: DLA class II histocompatibility antigen, DR-1 beta chain-like [K06752]
- 120238173: HLA class II histocompatibility antigen, DP beta 1 chain [K06752]
- 120238174: LOW QUALITY PROTEIN: HLA class II histocompatibility antigen, DR alpha chain-like [K06752]
- 120238191: LOW QUALITY PROTEIN: HLA class II histocompatibility antigen, DQ alpha 2 chain-like [K06752]
- 120238197: HLA class II histocompatibility antigen, DO alpha chain [K06752]
- 120238202: HLA class II histocompatibility antigen, DM beta chain [K06752]
- 120238203: HLA class II histocompatibility antigen, DM alpha chain [K06752]
- 120238214: HLA class II histocompatibility antigen, DR alpha chain [K06752]
- 120238217: SLA class II histocompatibility antigen, DQ haplotype C beta chain [K06752]
- MTOR (120233604): serine/threonine-protein kinase mTOR [K07203; EC 2.7.11.1]
- IKBKB (120233999): inhibitor of nuclear factor kappa-B kinase subunit beta [K07209; EC 2.7.11.10]
- IKBKG (120226622): NF-kappa-B essential modulator [K07210]
- 120232052: tyrosine-protein kinase ZAP-70 [K07360; EC 2.7.10.2]
- LAT (120242177): linker for activation of T-cells family member 1 isoform X1 [K07362]
- HIF1A (120237461): hypoxia-inducible factor 1-alpha [K08268]
- RUNX1 (120229403): runt-related transcription factor 1 isoform X1 [K08367]
- RXRA (120247307): retinoic acid receptor RXR-alpha [K08524]
- RXRB (120238152): retinoic acid receptor RXR-beta isoform X1 [K08525]
- RXRG (120223219): retinoic acid receptor RXR-gamma [K08526]
- RARA (120229003): retinoic acid receptor alpha isoform X1 [K08527]
- RORA (120230846): nuclear receptor ROR-alpha isoform X1 [K08532]
- RORC (120241233): nuclear receptor ROR-gamma [K08534]
- AHR (120225141): aryl hydrocarbon receptor [K09093]
- IRF4 (120223854): interferon regulatory factor 4 [K09445]
- 120235448: interferon regulatory factor 4 [K09445]
- FOXP3 (120221005): forkhead box P3 [K10163]
- TBX21 (120229083): T-box protein 21 [K10166]
- JAK1 (120232606): tyrosine-protein kinase JAK1 [K11217; EC 2.7.10.2]
- JAK3 (120239234): tyrosine-protein kinase JAK3 [K11218; EC 2.7.10.2]
- TYK2 (120244482): non-receptor tyrosine-protein kinase TYK2 isoform X1 [K11219; EC 2.7.10.2]
- STAT1 (120233455): signal transducer and activator of transcription 1-alpha/beta [K11220]
- 120248432: signal transducer and activator of transcription 5A isoform X1 [K11223]
- STAT5B (120248396): signal transducer and activator of transcription 5B [K11224]
- STAT6 (120224867): signal transducer and activator of transcription 6 isoform X1 [K11225]
- TGFB1 (120243258): transforming growth factor beta-1 proprotein isoform X1 [K13375]
- NFATC2 (120230427): nuclear factor of activated T-cells, cytoplasmic 2 isoform X1 [K17332]
- NFATC3 (120223543): nuclear factor of activated T-cells, cytoplasmic 3 isoform X1 [K17333]
- GATA3 (120243351): GATA-binding protein 3 [K17895]
- PRKCQ (120237192): protein kinase C theta type [K18052; EC 2.7.11.13]
- IL27RA (120245311): interleukin-27 receptor subunit alpha isoform X1 [K19598]
- IL27 (120242274): interleukin-27 subunit alpha [K22629]
- SMAD3 (120221278): mothers against decapentaplegic homolog 3 [K23605]
- EBI3 (120242034): interleukin-27 subunit beta isoform X1 [K24476]

This pathway is Th17 cell differentiation - Hyaena hyaena (striped hyena).
KEGG pathway hhv04659
Class: Organismal Systems > Immune system

Interleukin (IL)-17-producing helper T (Th17) cells serve as a subset of CD4+ T cells involved in epithelial cell- and neutrophil mediated immune responses against extracellular microbes and in the pathogenesis of autoimmune diseases. In vivo, Th17 differentiation requires antigen presentation and co-stimulation, and activation of antigen presenting-cells (APCs) to produce TGF-beta, IL-6, IL-1, IL-23 and IL-21. This initial activation results in the activation and up-regulation of STAT3, ROR(gamma)t and other transcriptional factors in CD4+ T cells, which bind to the promoter regions of the IL-17, IL-21 and IL-22 genes and induce IL-17, IL-21 and IL-22. In contrast, the differentiation of Th17 cells and their IL-17 expression are negatively regulated by IL-2, Th2 cytokine IL-4, IL-27 and Th1 cytokine IFN-gamma through STAT5, STAT6 and STAT1 activation, respectively. Retinoid acid and the combination of IL-2 and TGF-beta upregulate Foxp3, which also downregulates cytokines like IL-17 and IL-21. The inhibition of Th17 differentiation may serve as a protective strategy to 'fine-tune' the expression IL-17 so it does not cause excessive inflammation. Thus, balanced differentiation of Th cells is crucial for immunity and host protection.
